MapMan bin: Protein homeostasis > ubiquitin-proteasome system > ubiquitin-fold protein conjugation > Cullin-based ubiquitylation complexes > CUL3-BTB E3 ubiquitin ligase complexes > BTB/POZ substrate adaptor activities > substate adaptor (LRB)
Species: Brassica rapa
Database: MapMan bin assignment (PLAZA 5.0)
Identifier: 19.2.2.8.2.2.2
Parent bin: Protein homeostasis > ubiquitin-proteasome system > ubiquitin-fold protein conjugation > Cullin-based ubiquitylation complexes > CUL3-BTB E3 ubiquitin ligase complexes > BTB/POZ substrate adaptor activities

Genes assigned to this bin (5):
- BraA07t30202Z
- BraA09t40789Z
- BraA03t12364Z
- BraA03t11770Z
- BraA05t19149Z
